Organism: Aphis craccivora. Proteins placed by automatic annotation (unreviewed entries).

Sub-pathway: L-asparagine from L-aspartate (L-Gln route)
Step 1 of 1: asparagine synthase (glutamine-hydrolyzing) (EC 6.3.5.4). Genes: FWK35_00009232 (A0A6G0YMH2)
  L-aspartate + L-glutamine + ATP + H2O = L-asparagine + L-glutamate + AMP + diphosphate + H(+) [RHEA:12228]

Pathway: L-asparagine biosynthesis (amino-acid biosynthesis) in Aphis craccivora.
